Inositol phosphate metabolism - Photobacterium sp. CCB-ST2H9
KEGG pathway phot00562
Organism: Photobacterium sp. CCB-ST2H9 (Prokaryotes > Bacteria > other Gammaproteobacteria > Photobacterium)
The steps and any description are KEGG's general ones. This genome's genes are matched to them by orthology.
Only part of this genome's gene assignments is listed here.
Class: Metabolism > Carbohydrate metabolism

Reactions
* 1D-myo-Inositol 3-phosphate => myo-Inositol. 1D-myo-Inositol 3-phosphate + H2O <=> myo-Inositol + Orthophosphate (R01187, EC 3.1.3.25). Catalysed by myo-inositol-1(or 4)-monophosphatase: suhB (L4174_012565).
* Inositol 1-phosphate => myo-Inositol. Inositol 1-phosphate + H2O <=> myo-Inositol + Orthophosphate (R01185, EC 3.1.3.25). Catalysed by myo-inositol-1(or 4)-monophosphatase: suhB.
* Glycerone phosphate => D-Glyceraldehyde 3-phosphate. D-Glyceraldehyde 3-phosphate <=> Glycerone phosphate (R01015, EC 5.3.1.1). Catalysed by triosephosphate isomerase (TIM): tpiA (L4174_001065).
* myo-Inositol 4-phosphate => myo-Inositol. myo-Inositol 4-phosphate + H2O <=> myo-Inositol + Orthophosphate (R01186, EC 3.1.3.25). Catalysed by myo-inositol-1(or 4)-monophosphatase: suhB.
